MapMan bin: Lipid metabolism > sphingolipid biosynthesis > ceramide synthase (LOH)
Species: Lupinus albus
Database: MapMan bin assignment (PLAZA 5.0)
Identifier: 5.4.6
Parent bin: Lipid metabolism > sphingolipid biosynthesis

Genes assigned to this bin (5):
- Lalb_Chr09g0328331
- Lalb_Chr10g0099421
- Lalb_Chr05g0229001
- Lalb_Chr16g0391901
- Lalb_Chr05g0219171
